Pentose phosphate pathway - Lactobacillus acetotolerans
KEGG pathway lae00030
Organism: Lactobacillus acetotolerans (Prokaryotes > Bacteria > Bacilli > Lactobacillus)
Genes are placed on KEGG's reference pathway by orthology. The organism may not use every step.
Class: Metabolism > Carbohydrate metabolism

Pentose phosphate pathway (Pentose phosphate cycle) (module M00004, complete in this genome)
(1) beta-D-Glucose 6-phosphate => D-Glucono-1,5-lactone 6-phosphate. beta-D-Glucose 6-phosphate + NADP+ <=> D-Glucono-1,5-lactone 6-phosphate + NADPH + H+ (R02736, EC 1.1.1.363, 1.1.1.49). Catalysed by glucose-6-phosphate 1-dehydrogenase: LBAT_0462. Alternatively: beta-D-Glucose 6-phosphate + NAD+ <=> D-Glucono-1,5-lactone 6-phosphate + NADH + H+ (R10907, EC 1.1.1.363). Catalysed by glucose-6-phosphate 1-dehydrogenase: LBAT_0462.
(2) D-Glucono-1,5-lactone 6-phosphate => 6-Phospho-D-gluconate. D-Glucono-1,5-lactone 6-phosphate + H2O <=> 6-Phospho-D-gluconate (R02035, EC 3.1.1.31). Catalysed by 6-phosphogluconolactonase: LBAT_1198.
(3) 6-Phospho-D-gluconate => D-Ribulose 5-phosphate. 6-Phospho-D-gluconate + NADP+ <=> D-Ribulose 5-phosphate + CO2 + NADPH + H+ (R01528, EC 1.1.1.44). Catalysed by 6-phosphogluconate dehydrogenase: LBAT_1649. Alternatively: 6-Phospho-D-gluconate + NAD+ <=> D-Ribulose 5-phosphate + CO2 + NADH + H+ (R10221, EC 1.1.1.343). Catalysed by 6-phosphogluconate dehydrogenase: LBAT_1649.
(4) D-Ribulose 5-phosphate <=> D-Xylulose 5-phosphate (R01529, EC 5.1.3.1). Catalysed by ribulose-phosphate 3-epimerase: LBAT_0652.
(5) From the product of step 3: D-Ribulose 5-phosphate <=> D-Ribose 5-phosphate. D-Ribose 5-phosphate <=> D-Ribulose 5-phosphate (R01056, EC 5.3.1.6). Catalysed by ribose 5-phosphate isomerase A: LBAT_1252.
(6) D-Ribose 5-phosphate + D-Xylulose 5-phosphate <=> Sedoheptulose 7-phosphate + D-Glyceraldehyde 3-phosphate. Sedoheptulose 7-phosphate + D-Glyceraldehyde 3-phosphate <=> D-Ribose 5-phosphate + D-Xylulose 5-phosphate (R01641, EC 2.2.1.1). Catalysed by transketolase: LBAT_1395.
(7) Sedoheptulose 7-phosphate + D-Glyceraldehyde 3-phosphate <=> D-Erythrose 4-phosphate + D-Fructose 6-phosphate (R08575, EC 2.2.1.2). Catalysed by transaldolase: LBAT_1396.
(8) D-Erythrose 4-phosphate + D-Xylulose 5-phosphate <=> D-Fructose 6-phosphate + D-Glyceraldehyde 3-phosphate. D-Fructose 6-phosphate + D-Glyceraldehyde 3-phosphate <=> D-Erythrose 4-phosphate + D-Xylulose 5-phosphate (R01067, EC 2.2.1.1). Catalysed by transketolase: LBAT_1395.
(9) D-Fructose 6-phosphate <=> alpha-D-Glucose 6-phosphate. alpha-D-Glucose 6-phosphate <=> D-Fructose 6-phosphate (R13199, EC 5.3.1.9). Catalysed by glucose-6-phosphate isomerase: LBAT_1072.
(10) alpha-D-Glucose 6-phosphate <=> beta-D-Glucose 6-phosphate (R02739, EC 5.3.1.9). Catalysed by glucose-6-phosphate isomerase: LBAT_1072.

Formaldehyde assimilation, ribulose monophosphate pathway (module M00345, partly present)
(1) D-Ribulose 5-phosphate + Formaldehyde <=> D-arabino-Hex-3-ulose 6-phosphate. Reaction R05338. No gene is listed for this step.
(2) D-arabino-Hex-3-ulose 6-phosphate <=> D-Fructose 6-phosphate. Reaction R05339. No gene is listed for this step.
(3) D-Fructose 6-phosphate => D-Fructose 1,6-bisphosphate. ATP + D-Fructose 6-phosphate <=> ADP + D-Fructose 1,6-bisphosphate (R00756, EC 2.7.1.11). Catalysed by 6-phosphofructokinase 1: LBAT_0945.
(4) D-Fructose 1,6-bisphosphate <=> D-Glyceraldehyde 3-phosphate. D-Fructose 1,6-bisphosphate <=> Glycerone phosphate + D-Glyceraldehyde 3-phosphate (R01068, EC 4.1.2.13). Catalysed by fructose-bisphosphate aldolase, class II: LBAT_0521.

Further reactions
D-Ribose 5-phosphate <=> 5-Phospho-alpha-D-ribose 1-diphosphate. ATP + D-Ribose 5-phosphate <=> AMP + 5-Phospho-alpha-D-ribose 1-diphosphate (R01049, EC 2.7.6.1). Catalysed by ribose-phosphate pyrophosphokinase: LBAT_0150, LBAT_0265.
D-Xylulose 5-phosphate => D-Glyceraldehyde 3-phosphate. D-Xylulose 5-phosphate + Orthophosphate <=> Acetyl phosphate + D-Glyceraldehyde 3-phosphate + H2O (R01621, EC 4.1.2.9). Catalysed by xylulose-5-phosphate/fructose-6-phosphate phosphoketolase: LBAT_1245.
alpha-D-Glucose 6-phosphate <=> beta-D-Fructose 6-phosphate (R02740, EC 5.3.1.9). Catalysed by glucose-6-phosphate isomerase: LBAT_1072.
D-Gluconic acid => 6-Phospho-D-gluconate. ATP + D-Gluconic acid <=> ADP + 6-Phospho-D-gluconate (R01737, EC 2.7.1.12). Catalysed by gluconokinase: LBAT_0421.
D-Ribose <=> D-Ribose 5-phosphate. ATP + D-Ribose <=> ADP + D-Ribose 5-phosphate (R01051, EC 2.7.1.15). Catalysed by ribokinase: LBAT_1253.
alpha-D-Ribose 1-phosphate <=> D-Ribose 5-phosphate (R01057, EC 5.4.2.2). Catalysed by phosphoglucomutase: LBAT_1151.
2-Deoxy-D-ribose 5-phosphate <=> D-Glyceraldehyde 3-phosphate. 2-Deoxy-D-ribose 5-phosphate <=> D-Glyceraldehyde 3-phosphate + Acetaldehyde (R01066, EC 4.1.2.4). Catalysed by deoxyribose-phosphate aldolase: LBAT_0755.
Deoxyribose <=> 2-Deoxy-D-ribose 5-phosphate. 2-Deoxy-D-ribose 5-phosphate + ADP <=> Deoxyribose + ATP (R02750, EC 2.7.1.15). Catalysed by ribokinase: LBAT_1253.

Modules complete in this genome
Pentose phosphate pathway (Pentose phosphate cycle) (M00004)
PRPP biosynthesis, ribose-5P => PRPP (M00005)
Pentose phosphate pathway, oxidative phase, glucose-6P => ribulose-5P (M00006)
Pentose phosphate pathway, non-oxidative phase, fructose-6P => ribose-5P (M00007)
